MapMan bin: Protein biosynthesis > cytosolic ribosome > small subunit (SSU) > SSU processome > UPT6 assembly factor
Species: Galdieria sulphuraria
Database: MapMan bin assignment (Mercator4 X4, Ensembl Plants 39)
Identifier: 17.1.2.2.15
Parent bin: Protein biosynthesis > cytosolic ribosome > small subunit (SSU) > SSU processome

Genes assigned to this bin (1):
- Gasu_15810 (U3 snoRNP component Utp6p-like protein)
